Organism: Peptacetobacter hiranonis DSM 13275. Proteins placed by automatic annotation (unreviewed entries).

Member: methylenetetrahydrofolate reductase (NADH) (EC 1.5.1.54); methylenetetrahydrofolate reductase [NAD(P)H] (EC 1.5.1.20). Genes: CLOHIR_01837 (B6G131)
  (6S)-5-methyl-5,6,7,8-tetrahydrofolate + NAD(+) = (6R)-5,10-methylene-5,6,7,8-tetrahydrofolate + NADH + H(+) [RHEA:19821]
Member: formate--tetrahydrofolate ligase (EC 6.3.4.3). Genes: fhs (CLOHIR_01812, B6G106)
  (6S)-5,6,7,8-tetrahydrofolate + formate + ATP = (6R)-10-formyltetrahydrofolate + ADP + phosphate [RHEA:20221]
Member: methylenetetrahydrofolate dehydrogenase (NADP(+)) (EC 1.5.1.5); methenyltetrahydrofolate cyclohydrolase (EC 3.5.4.9). Genes: folD (CLOHIR_01835, B6G129)
  (6R)-5,10-methylene-5,6,7,8-tetrahydrofolate + NADP(+) = (6R)-5,10-methenyltetrahydrofolate + NADPH [RHEA:22812]
  (6R)-5,10-methenyltetrahydrofolate + H2O = (6R)-10-formyltetrahydrofolate + H(+) [RHEA:23700]

Pathway: tetrahydrofolate interconversion (one-carbon metabolism) in Peptacetobacter hiranonis DSM 13275.
